Protein homeostasis > proteolysis > metallopeptidase activities > carboxypeptidase activities > M28-class carboxypeptidase
Helianthus annuus, MapMan bin assignment (PLAZA 5.0)

Identifier: 19.4.5.7.3
Parent bin: Protein homeostasis > proteolysis > metallopeptidase activities > carboxypeptidase activities

Genes assigned to this bin (5):
HanXRQChr07g0197011 HanXRQChr08g0218901 HanXRQChr03g0061051 HanXRQChr01g0020701 HanXRQChr08g0207751
